# Nucleotide metabolism > deoxynucleotides > catabolism > deoxyguanidine triphosphatase (VEN4)

Organism: Petunia axillaris
Source: MapMan bin assignment (PLAZA 5.0)

Genes assigned to this bin (2):
- Peaxi162Scf00129g01034
- Peaxi162Scf00338g00024

Identifier: 6.3.3.3
Parent bin: Nucleotide metabolism > deoxynucleotides > catabolism
